Pathway: Mismatch repair - Rubripirellula lacrimiformis
KEGG pathway rlc03430
Organism: Rubripirellula lacrimiformis (Prokaryotes > Bacteria > Planctomycetota > Rubripirellula)
The steps and any description are KEGG's general ones. This genome's genes are matched to them by orthology.
Only part of this genome's gene assignments is listed here.
Class: Genetic Information Processing > Replication and repair

DNA mismatch repair (MMR) is a highly conserved biological pathway that plays a key role in maintaining genomic stability. MMR corrects DNA mismatches generated during DNA replication, thereby preventing mutations from becoming permanent in dividing cells. MMR also suppresses homologous recombination and was recently shown to play a role in DNA damage signaling. Defects in MMR are associated with genome-wide instability, predisposition to certain types of cancer including HNPCC, resistance to certain chemotherapeutic agents, and abnormalities in meiosis and sterility in mammalian systems. The Escherichia coli MMR pathway has been extensively studied and is well characterized. In E. coli, the mismatch-activated MutS-MutL-ATP complex licenses MutH to incise the nearest unmethylated GATC sequence. UvrD and an exonuclease generate a gap. This gap is filled by pol III and DNA ligase. The GATC sites are then methylated by Dam. Several human MMR proteins have been identified based on their homology to E. coli MMR proteins. These include human homologs of MutS and MutL. Although E. coli MutS and MutL proteins are homodimers, human MutS and MutL homologs are heterodimers. The role of hemimethylated dGATC sites as a signal for strand discrimination is not conserved from E. coli to human. Human MMR is presumed to be nick-directed in vivo, and is thought to discriminate daughter and template strands using a strand-specific nick.

Genes:
ligA (K227x_30460): DNA ligase [K01972; EC 6.5.1.2]
dnaE (K227x_51270): DNA polymerase III subunit alpha [K02337; EC 2.7.7.7]
dnaN (K227x_00020): DNA polymerase III subunit beta [K02338; EC 2.7.7.7]
K227x_09610: DNA polymerase III subunit delta [K02340; EC 2.7.7.7]
dnaX_1 (K227x_15940): DNA polymerase III subunit tau [K02341; EC 2.7.7.7]
polC (K227x_00930): DNA polymerase III PolC-type [K02342; EC 2.7.7.7]
dnaX_2 (K227x_24250): DNA polymerase III subunit tau [K02343; EC 2.7.7.7]
ssb (K227x_15210): Single-stranded DNA-binding protein [K03111]
mutS_1 (K227x_48750): DNA mismatch repair protein MutS [K03555]
mutL (K227x_42040): DNA mismatch repair protein MutL [K03572]
xseA (K227x_50950): Exodeoxyribonuclease 7 large subunit [K03601; EC 3.1.11.6]
xseB (K227x_18180): Exodeoxyribonuclease 7 small subunit [K03602; EC 3.1.11.6]
pcrA_2 (K227x_47850): ATP-dependent DNA helicase PcrA [K03657; EC 5.6.2.4]
fokIM (K227x_58380): Modification methylase FokI [K06223; EC 2.1.1.72]
recJ (K227x_62660): Single-stranded-DNA-specific exonuclease RecJ [K07462; EC 3.1.-.-]
